(S)-3-hydroxy-3-methylglutaryl-CoA degradation in Crenobacter luteus

Class: Metabolic intermediate metabolism. Proteins placed by automatic annotation (unreviewed entries).

Sub-pathway: acetoacetate from (S)-3-hydroxy-3-methylglutaryl-CoA
Step 1 of 1: hydroxymethylglutaryl-CoA lyase (EC 4.1.3.4). Genes: AVW16_07250 (A0A165FQU8)
  (3S)-3-hydroxy-3-methylglutaryl-CoA = acetoacetate + acetyl-CoA [RHEA:24404]
